A KEGG organism pathway
Organism: Leuconostoc carnosum (Prokaryotes > Bacteria > Bacilli > Leuconostoc)
Projected from a reference pathway through KEGG orthologs, so not all of it need apply to this organism.

Reactions
- 2-Oxo-3-hydroxy-4-phosphobutanoate <=> O-Phospho-4-hydroxy-L-threonine. O-Phospho-4-hydroxy-L-threonine + 2-Oxoglutarate <=> 2-Oxo-3-hydroxy-4-phosphobutanoate + L-Glutamate (R05085, EC 2.6.1.52). Catalysed by phosphoserine aminotransferase: C270_05220.
- O-Phospho-4-hydroxy-L-threonine => 4-Hydroxy-L-threonine. O-Phospho-4-hydroxy-L-threonine + H2O <=> 4-Hydroxy-L-threonine + Orthophosphate (R05086, EC 4.2.3.1). Catalysed by threonine synthase: C270_04460.
- Pyridoxal => Pyridoxal phosphate. ATP + Pyridoxal <=> ADP + Pyridoxal phosphate (R00174, EC 2.7.1.35). Catalysed by pyridoxine kinase: C270_03665.
- Pyridoxine => Pyridoxine phosphate. ATP + Pyridoxine <=> ADP + Pyridoxine phosphate (R01909, EC 2.7.1.35). Catalysed by pyridoxine kinase: C270_03665.
- Pyridoxamine => Pyridoxamine phosphate. ATP + Pyridoxamine <=> ADP + Pyridoxamine phosphate (R02493, EC 2.7.1.35). Catalysed by pyridoxine kinase: C270_03665.

The pathway described above: Vitamin B6 metabolism - Leuconostoc carnosum
KEGG pathway lcn00750
Class: Metabolism > Metabolism of cofactors and vitamins
